Glycosylphosphatidylinositol-anchor biosynthesis in Fusarium mexicanum

Class: Glycolipid biosynthesis. Proteins placed by automatic annotation (unreviewed entries).

Other members. Genes: FMEXI_14088 (A0A8H5I3N1), FMEXI_13397 (A0A8H5I577), FMEXI_13126 (A0A8H5I7Y1), FMEXI_9964 (A0A8H5II42), FMEXI_10021 (A0A8H5IJL1), FMEXI_10029 (A0A8H5IJR1), FMEXI_8500 (A0A8H5IP31), FMEXI_6267 (A0A8H5IXM8), FMEXI_6161 (A0A8H5IXS6), FMEXI_6054 (A0A8H5IYG5), FMEXI_2537 (A0A8H5JDY3), FMEXI_1228 (A0A8H5JLG7), FMEXI_8628 (A0A8H5MSW1), FMEXI_8166 (A0A8H5MTQ2), FMEXI_6416 (A0A8H5MXR9), FMEXI_3025 (A0A8H5N4F0)
